heme b biosynthesis I (aerobic)

Organism: Manihot esculenta
Source: CassavaCyc enzyme list, placed on PMN pathways by enzyme name (computationally predicted pathway/genome database)

Reaction steps:
1. uroporphyrinogen-III + 4 H+ => coproporphyrinogen III + 4 CO2 (EC 4.1.1.37; UROGENDECARBOX-RXN)
   enzyme: uroporphyrinogen decarboxylase, encoded by Manes.10G005300, Manes.03G101500, Manes.07G138000
2. coproporphyrinogen III + dioxygen + 2 H+ => protoporphyrinogen IX + 2 CO2 + 2 H2O (EC 1.3.3.3; RXN0-1461)
   enzyme: coproporphyrinogen III oxidase, encoded by Manes.16G000600
3. protoporphyrinogen IX + 3 dioxygen => protoporphyrin IX + 3 hydrogen peroxide (EC 1.3.3.4; PROTOPORGENOXI-RXN)
   enzyme: protoporphyrinogen oxidase, encoded by Manes.15G158600, Manes.05G008200
4. protoporphyrin IX + Fe2+ => protoheme + 2 H+ (EC 4.98.1.1; PROTOHEMEFERROCHELAT-RXN; location: periplasm (sensu Gram-negative Bacteria), cytosol)
   enzyme: ferrochelatase, encoded by Manes.03G046800, Manes.13G076501

Genes (8): Manes.10G005300, Manes.03G101500, Manes.07G138000, Manes.16G000600, Manes.15G158600, Manes.05G008200, Manes.03G046800, Manes.13G076501

Identifier: HEME-BIOSYNTHESIS-II
Pathway class: Heme b Biosynthesis
Part of: superpathay of heme b biosynthesis from glutamate
Linked pathways: heme b -> protoheme + (2E,6E)-farnesyl diphosphate + H2O => ferroheme o + diphosphate; uroporphyrinogen-III -> tetrapyrrole biosynthesis I (from glutamate)
Evidence in the reference record: experimental

Summary (from the reference record of this pathway):
General background: Heme (protoheme, heme b) is an iron-containing prosthetic group found in many essential proteins including cytochromes and heme-containing globins. It is a porphyrin member of the cyclic tetrapyrroles. It is biosynthesized as protoheme, but different derivatives of protoheme can be formed that differ in modifications to the porphyrin ring, including how it is bound to the protein, such as for instance in heme o or heme d. The protoheme biosynthetic pathway shown here for plants is generally found in archae and some bacteria (including ECOLI) [PMID 13680202] [PMID 12177321] [PMID 16093570]. In all these organisms the tetrapyrrole biosynthesis pathway starts with glutamate (see tetrapyrrole biosynthesis I (from glutamate)). Plants biosynthesize heme and compounds derived from heme via glutamate for various biological functions such as photosynthetic and respiratory cytochromes (energy transduction), oxidases (catalase, peroxidase) employed for scavenging reactive oxygen species (ROS), hemoglobin including leghemoglobin (oxygen homeostasis) and cytochrome P450 for the production of specialized (secondary) metabolites [PMID 17416636]. There is a similar pathway for the biosynthesis of heme in E.coli and several other species of bacteria. However, it includes an enzyme, anaerobic coproporphyrinogen III oxidase (EC 1.3.99.22), that can catalyze the transition from coproporphyrinogen III to protoporphyrinogen IX without the need for molecular oxygen. This enzyme is found in many bacteria, but does not appear to be present in archaea or eukarya (the only reference for the enzyme in a eukaryote is in the organism Tetrahymena thermophila, but this finding is based on sequence analysis alone, and has not been verified biochemically) [PMID 12114526]. About the pathway: There are several branchpoints along the way from glutamate to heme that give rise to various other essential, structural related compounds of heme. One branch point at uroporphyrinogen-III leads to biosynthesis of siroheme (see siroheme biosynthesis), a heme-like prosthetic group that is found in only two but indispensable plant enzymes, sulfite and nitrite reductases [PMID 9006913]. A second branch point at protoporphyrin IX leads to biosynthesis of chlorophyll in plants (see 3,8-divinyl-chlorophyllide a biosynthesis I (aerobic, light-dependent)) and bacteriochlorophyll in photosynthetic bacteria. Two enzymes at that branchpoint, i.e. ferrochelatase [PMID 17416636] and Mg-chelatase decide whether protoporphyrin IX is channeled towards Mg-containing chlorophyllides or Fe-containing hemes. The two ferrochelatases (FC1 and FC2) found in Arabidopsis thaliana have been identified and characterized. The difference in expression pattern and localization between the two ferrochelatases has been interpreted as a division of the corresponding function. FC1 has been shown to be co-expressed with the entry enzyme of the tetrapyrrole biosynthesis I (from glutamate), i.e. glutamyl-tRNA reductase (HEMA2) and is involved under normal conditions in heme biosynthesis in non-photosynthetic tissues. However, under oxidative stress, FC1 together with HEMA2 is induced in photosynthetic tissues and contributes to heme supply for defensive hemoproteins such as cytochrome P450's. The other cooperative pair, i.e. FC2 and HEMA1 is involved under normal conditions in heme biosynthesis in photosynthetic tissues [PMID 17416636]. Two more enzymes involved in the heme biosynthesis have been characterized in Arabidopsis thaliana so far. Coproporphyrinogen III oxidase, which forms protoporphyrinogen IX by oxidative decarboxylation and protoporphyrinogen oxidase generating protoporphyrin IX the aforementioned branchpoint compound of the pathway [PMID 8982084].
